DNA replication in Mycoplasmopsis phocirhinis

Class: Genetic information processing. Proteins placed by automatic annotation (unreviewed entries).

Member: ribonucleoside-diphosphate reductase (EC 1.17.4.1). Genes: nrdE (EG856_00490, A0A4P6MRZ3), nrdF (EG856_00480, A0A4V0ZAE4)
  a 2'-deoxyribonucleoside 5'-diphosphate + [thioredoxin]-disulfide + H2O = a ribonucleoside 5'-diphosphate + [thioredoxin]-dithiol [RHEA:23252]
